MapMan bin: RNA biosynthesis > transcriptional regulation > transcriptional co-activator (BET/GTE)
Species: Lactuca sativa
Database: MapMan bin assignment (PLAZA 5.0)
Identifier: 15.5.52
Parent bin: RNA biosynthesis > transcriptional regulation

Genes assigned to this bin (12):
Lsat_1_v5_gn_0_23481, Lsat_1_v5_gn_1_29601, Lsat_1_v5_gn_1_75080, Lsat_1_v5_gn_2_93741, Lsat_1_v5_gn_3_83660, Lsat_1_v5_gn_4_185560, Lsat_1_v5_gn_4_27481, Lsat_1_v5_gn_7_103240, Lsat_1_v5_gn_7_26420, Lsat_1_v5_gn_9_113801, Lsat_1_v5_gn_9_66981, Lsat_1_v5_gn_9_99621
